# C5-Branched dibasic acid metabolism - Caldicellulosiruptor obsidiansis
KEGG pathway cob00660
Organism: Caldicellulosiruptor obsidiansis (Prokaryotes > Bacteria > other Bacillota > Caldicellulosiruptor)
The steps and any description are KEGG's general ones. This genome's genes are matched to them by orthology.
Class: Metabolism > Carbohydrate metabolism

Isoleucine biosynthesis, pyruvate => 2-oxobutanoate (module M00535, partly present):
(1) Pyruvate => (R)-2-Methylmalate. Reaction R07399. No gene is listed for this step.
(2) (R)-2-Methylmalate <=> 2-Methylmaleate. (R)-2-Methylmalate <=> 2-Methylmaleate + H2O (R03896, EC 4.2.1.35). Catalysed by 3-isopropylmalate/(R)-2-methylmalate dehydratase large subunit: COB47_1878; 3-isopropylmalate/(R)-2-methylmalate dehydratase small subunit: COB47_1877.
(3) 2-Methylmaleate <=> D-erythro-3-Methylmalate. 2-Methylmaleate + H2O <=> D-erythro-3-Methylmalate (R03898, EC 4.2.1.35). Catalysed by 3-isopropylmalate/(R)-2-methylmalate dehydratase large subunit: COB47_1878; 3-isopropylmalate/(R)-2-methylmalate dehydratase small subunit: COB47_1877.
(4) D-erythro-3-Methylmalate <=> 2-Oxobutanoate. 2-Oxobutanoate + CO2 + NADH + H+ <=> D-erythro-3-Methylmalate + NAD+ (R00994, EC 1.1.1.85). Catalysed by 3-isopropylmalate dehydrogenase: COB47_1876.

Further reactions:
Pyruvate => Parapyruvate. Parapyruvate <=> 2 Pyruvate (R00008, EC 4.1.3.17). Catalysed by 4-hydroxy-4-methyl-2-oxoglutarate aldolase: COB47_0188.
Pyruvate => (S)-2-Acetolactate. (S)-2-Acetolactate + CO2 <=> 2 Pyruvate (R00226, EC 2.2.1.6). Catalysed by acetolactate synthase I/II/III large subunit: COB47_0452, COB47_0622; acetolactate synthase I/III small subunit: COB47_0453.
